L-methionine biosynthesis via salvage pathway in Sorghum bicolor

Class: Amino-acid biosynthesis. Proteins placed by automatic annotation (unreviewed entries).

Sub-pathway: L-methionine from S-methyl-5-thio-alpha-D-ribose 1-phosphate
Step 1 of 6: S-methyl-5-thioribose-1-phosphate isomerase (EC 5.3.1.23). Genes: SORBI_3005G100800 (A0A1B6PRD6)
  5-(methylsulfanyl)-alpha-D-ribose 1-phosphate = 5-(methylsulfanyl)-D-ribulose 1-phosphate [RHEA:19989]
Step 3 of 6: acireductone synthase (EC 3.1.3.77); methylthioribulose 1-phosphate dehydratase (EC 4.2.1.109). Genes: SORBI_3005G110541 (A0A109NDJ6)
  5-methylsulfanyl-2,3-dioxopentyl phosphate + H2O = 1,2-dihydroxy-5-(methylsulfanyl)pent-1-en-3-one + phosphate [RHEA:21700]
  5-(methylsulfanyl)-D-ribulose 1-phosphate = 5-methylsulfanyl-2,3-dioxopentyl phosphate + H2O [RHEA:15549]
Step 5 of 6: acireductone dioxygenase (Ni(2+)-requiring) (EC 1.13.11.53); acireductone dioxygenase (Fe(2+)-requiring) (EC 1.13.11.54). Genes: SORBI_3001G243200 (A0A1B6QKN8)
  1,2-dihydroxy-5-(methylsulfanyl)pent-1-en-3-one + O2 = 3-(methylsulfanyl)propanoate + CO + formate + 2 H(+) [RHEA:14161]
  1,2-dihydroxy-5-(methylsulfanyl)pent-1-en-3-one + O2 = 4-methylsulfanyl-2-oxobutanoate + formate + 2 H(+) [RHEA:24504]
Step 5 of 6: acireductone dioxygenase (Fe(2+)-requiring) (EC 1.13.11.54); acireductone dioxygenase (Ni(2+)-requiring) (EC 1.13.11.53). Genes: SORBI_3001G243100 (A0A1B6QKP6)
  1,2-dihydroxy-5-(methylsulfanyl)pent-1-en-3-one + O2 = 4-methylsulfanyl-2-oxobutanoate + formate + 2 H(+) [RHEA:24504]
  1,2-dihydroxy-5-(methylsulfanyl)pent-1-en-3-one + O2 = 3-(methylsulfanyl)propanoate + CO + formate + 2 H(+) [RHEA:14161]
